# Redox homeostasis > reactive electrophilic lipid homeostasis > oxylipin generation

Organism: Solanum tuberosum
Source: MapMan bin assignment (Mercator4 v7, UniTato)

Redox homeostasis > reactive electrophilic lipid homeostasis > oxylipin generation > alpha dioxygenase *(DOX1/2) (6):
Soltu.DM.02G032640 Soltu.DM.02G032650 Soltu.DM.02G032670 Soltu.DM.02G032680 Soltu.DM.03G033450 Sotub02g035800

Redox homeostasis > reactive electrophilic lipid homeostasis > oxylipin generation > 9-lipoxygenase *(LOX1/5) (17):
- Soltu.DM.08G005410
- Soltu.DM.08G005430
- Sotub01g036970
- Soltu.DM.09G024180
- Soltu.DM.01G038900
- Soltu.DM.08G005470
- Soltu.DM.08G005440
- Soltu.DM.08G010990
- Soltu.DM.08G005480
- Soltu.DM.01G038840
- Soltu.DM.01G038890
- Soltu.DM.01G038930
- Soltu.DM.01G038920
- Soltu.DM.01G038850
- Soltu.DM.09G024190
- Soltu.DM.01G038910
- Soltu.DM.01G038870

Identifier: 9.7.1
Parent bin: Redox homeostasis > reactive electrophilic lipid homeostasis
Child terms with annotated genes: Redox homeostasis > reactive electrophilic lipid homeostasis > oxylipin generation > alpha dioxygenase *(DOX1/2) (6); Redox homeostasis > reactive electrophilic lipid homeostasis > oxylipin generation > 9-lipoxygenase *(LOX1/5) (17)
